A KEGG organism pathway
Organism: Acidihalobacter ferrooxydans (Prokaryotes > Bacteria > other Gammaproteobacteria > Acidihalobacter)
The steps and any description are KEGG's general ones. This genome's genes are matched to them by orthology.

Reaction sequence 1
Step 1: L-Glutamate => L-Glutamyl-tRNA(Glu). tRNA(Glu) + L-Glutamate + ATP <=> L-Glutamyl-tRNA(Glu) + Diphosphate + AMP (R05578, EC 6.1.1.17). Catalysed by glutamyl-tRNA synthetase: BW247_14745.
Step 2: L-Glutamyl-tRNA(Glu) => (S)-4-Amino-5-oxopentanoate. L-Glutamyl-tRNA(Glu) + NADPH + H+ <=> (S)-4-Amino-5-oxopentanoate + tRNA(Glu) + NADP+ (R04109, EC 1.2.1.70). Catalysed by glutamyl-tRNA reductase: BW247_07260.
Step 3: (S)-4-Amino-5-oxopentanoate => 5-Aminolevulinate. 5-Aminolevulinate <=> (S)-4-Amino-5-oxopentanoate (R02272, EC 5.4.3.8). Catalysed by glutamate-1-semialdehyde 2,1-aminomutase: BW247_01310.
Step 4: 5-Aminolevulinate => Porphobilinogen. 2 5-Aminolevulinate <=> Porphobilinogen + 2 H2O (R00036, EC 4.2.1.24). Catalysed by porphobilinogen synthase: BW247_15740.
Step 5: Porphobilinogen => Hydroxymethylbilane. 4 Porphobilinogen + H2O <=> Hydroxymethylbilane + 4 Ammonia (R00084, EC 2.5.1.61). Catalysed by hydroxymethylbilane synthase: BW247_00080.
Step 6: Hydroxymethylbilane => Uroporphyrinogen III. Hydroxymethylbilane <=> Uroporphyrinogen III + H2O (R03165, EC 4.2.1.75). Catalysed by uroporphyrinogen-III synthase: BW247_00075, BW247_07110.
Step 7: Uroporphyrinogen III => Coproporphyrinogen III. Uroporphyrinogen III <=> Coproporphyrinogen III + 4 CO2 (R03197, EC 4.1.1.37). Catalysed by uroporphyrinogen decarboxylase: BW247_15460.
Step 8: Coproporphyrinogen III => Protoporphyrinogen IX. Coproporphyrinogen III + Oxygen <=> Protoporphyrinogen IX + 2 CO2 + 2 H2O (R03220, EC 1.3.3.3). Catalysed by coproporphyrinogen III oxidase: BW247_15745. Alternatively: Coproporphyrinogen III + 2 S-Adenosyl-L-methionine <=> Protoporphyrinogen IX + 2 CO2 + 2 L-Methionine + 2 5'-Deoxyadenosine (R06895, EC 1.3.98.3). Catalysed by oxygen-independent coproporphyrinogen III oxidase: BW247_03145.
Step 9: Protoporphyrinogen IX => Protoporphyrin. Protoporphyrinogen IX + 3 Oxygen <=> Protoporphyrin + 3 Hydrogen peroxide (R03222, EC 1.3.3.4). Catalysed by protoporphyrinogen/coproporphyrinogen III oxidase: BW247_14500.
Step 10: Protoporphyrin => Heme. Protoporphyrin + Fe2+ <=> Heme + 2 H+ (R00310, EC 4.98.1.1). Catalysed by protoporphyrin/coproporphyrin ferrochelatase: BW247_11075.

Reaction sequence 2
Step 1: L-Glutamyl-tRNA(Glu) => (S)-4-Amino-5-oxopentanoate. Reaction R04109 (BW247_07260), as in step 2 of reaction sequence 1.
Step 2: (S)-4-Amino-5-oxopentanoate => 5-Aminolevulinate. Reaction R02272 (BW247_01310), as in step 3 of reaction sequence 1.
Step 3: 5-Aminolevulinate => Porphobilinogen. Reaction R00036 (BW247_15740), as in step 4 of reaction sequence 1.
Step 4: Porphobilinogen => Hydroxymethylbilane. Reaction R00084 (BW247_00080), as in step 5 of reaction sequence 1.
Step 5: Hydroxymethylbilane => Uroporphyrinogen III. Reaction R03165 (BW247_00075, BW247_07110), as in step 6 of reaction sequence 1.
Step 6: Uroporphyrinogen III => Precorrin 2. 2 S-Adenosyl-L-methionine + Uroporphyrinogen III <=> 2 S-Adenosyl-L-homocysteine + Precorrin 2 (R03194, EC 2.1.1.107). Catalysed by uroporphyrin-III C-methyltransferase / precorrin-2 dehydrogenase / sirohydrochlorin ferrochelatase: BW247_07100; uroporphyrin-III C-methyltransferase: BW247_00070.
Step 7: Precorrin 2 => Sirohydrochlorin. Precorrin 2 + NAD+ <=> Sirohydrochlorin + NADH + H+ (R03947, EC 1.3.1.76). Catalysed by uroporphyrin-III C-methyltransferase / precorrin-2 dehydrogenase / sirohydrochlorin ferrochelatase: BW247_07100.
Step 8: Sirohydrochlorin => Siroheme. Siroheme + 2 H+ <=> Fe2+ + Sirohydrochlorin (R02864, EC 4.99.1.4). Catalysed by uroporphyrin-III C-methyltransferase / precorrin-2 dehydrogenase / sirohydrochlorin ferrochelatase: BW247_07100.

Reaction sequence 3 (genes listed for only part of it)
Step 1: L-Glutamyl-tRNA(Glu) => (S)-4-Amino-5-oxopentanoate. Reaction R04109 (BW247_07260), as in step 2 of reaction sequence 1.
Step 2: (S)-4-Amino-5-oxopentanoate => 5-Aminolevulinate. Reaction R02272 (BW247_01310), as in step 3 of reaction sequence 1.
Step 3: 5-Aminolevulinate => Porphobilinogen. Reaction R00036 (BW247_15740), as in step 4 of reaction sequence 1.
Step 4: Porphobilinogen => Hydroxymethylbilane. Reaction R00084 (BW247_00080), as in step 5 of reaction sequence 1.
Step 5: Hydroxymethylbilane => Uroporphyrinogen III. Reaction R03165 (BW247_00075, BW247_07110), as in step 6 of reaction sequence 1.
Step 6: Uroporphyrinogen III => Coproporphyrinogen III. Reaction R03197 (BW247_15460), as in step 7 of reaction sequence 1.
Step 7: Coproporphyrinogen III => Coproporphyrin III. Coproporphyrinogen III + 3 Oxygen <=> Coproporphyrin III + 3 Hydrogen peroxide (R04178, EC 1.3.3.15). Catalysed by protoporphyrinogen/coproporphyrinogen III oxidase: BW247_14500.
Step 8: Coproporphyrin III => Fe-coproporphyrin III. Fe-coproporphyrin III + 2 H+ <=> Coproporphyrin III + Fe2+ (R11329, EC 4.99.1.9). Catalysed by protoporphyrin/coproporphyrin ferrochelatase: BW247_11075.
Step 9: Fe-coproporphyrin III => Heme. Reaction R11522. No gene is listed for this step.

Further reactions
  Hydrogenobyrinate a,c diamide => Cob(II)yrinate a,c diamide. Hydrogenobyrinate a,c diamide + Cobalt ion + ATP + H2O <=> Cob(II)yrinate a,c diamide + Orthophosphate + ADP + H+ (R05227, EC 6.6.1.2). Catalysed by cobaltochelatase CobS: BW247_04925.
  Cob(II)yrinate a,c diamide => Adenosyl cobyrinate a,c diamide. 2 ATP + 2 Cob(II)yrinate a,c diamide + [Reduced NADPH---hemoprotein reductase] <=> 2 Triphosphate + 2 Adenosyl cobyrinate a,c diamide + [Oxidized NADPH---hemoprotein reductase] (R12184, EC 2.5.1.17). Catalysed by cob(I)alamin adenosyltransferase: BW247_12655.
  N1-(5-Phospho-alpha-D-ribosyl)-5,6-dimethylbenzimidazole => alpha-Ribazole. N1-(5-Phospho-alpha-D-ribosyl)-5,6-dimethylbenzimidazole + H2O <=> alpha-Ribazole + Orthophosphate (R04594, EC 3.1.3.73). Catalysed by alpha-ribazole phosphatase: BW247_06280.
  Cob(I)yrinate a,c diamide => Adenosyl cobyrinate a,c diamide. Cob(I)yrinate a,c diamide + ATP <=> Adenosyl cobyrinate a,c diamide + Triphosphate (R05220, EC 2.5.1.17). Catalysed by cob(I)alamin adenosyltransferase: BW247_12655.
  Uroporphyrinogen I => Coproporphyrinogen I. Uroporphyrinogen I <=> Coproporphyrinogen I + 4 CO2 (R04972, EC 4.1.1.37). Catalysed by uroporphyrinogen decarboxylase: BW247_15460.
  Fe2+ => Fe3+. Oxygen + 4 Fe2+ + 4 H+ <=> 4 Fe3+ + 2 H2O (R00078, EC 1.16.3.1). Catalysed by bacterioferritin: BW247_10720.
  Heme => Heme O. Heme + H2O + trans,trans-Farnesyl diphosphate <=> Heme O + Diphosphate (R07411, EC 2.5.1.141). Catalysed by heme o synthase: BW247_01560, BW247_03930.
  Cob(I)alamin => Cobamide coenzyme. ATP + Cob(I)alamin <=> Triphosphate + Cobamide coenzyme (R01492, EC 2.5.1.17). Catalysed by cob(I)alamin adenosyltransferase: BW247_12655.
  Cobinamide => Adenosyl cobinamide. ATP + Cobinamide <=> Triphosphate + Adenosyl cobinamide (R07268, EC 2.5.1.17). Catalysed by cob(I)alamin adenosyltransferase: BW247_12655.

Name of this pathway: Porphyrin metabolism - Acidihalobacter ferrooxydans
KEGG pathway afy00860
Class: Metabolism > Metabolism of cofactors and vitamins

Modules complete in this genome
  Heme biosynthesis, plants and bacteria, glutamate => heme (M00121)
  Siroheme biosynthesis, glutamyl-tRNA => siroheme (M00846)
